Cholesterol biosynthesis in Osmerus mordax

Class: Steroid biosynthesis. Proteins placed by automatic annotation (unreviewed entries).

Member: diphosphomevalonate decarboxylase (EC 4.1.1.33). Genes: ERG19 (C1BLF8)
  (R)-5-diphosphomevalonate + ATP = isopentenyl diphosphate + ADP + CO2 + phosphate [RHEA:23732]
